Organism: Magnolia biondii
Source: MapMan bin assignment (PLAZA 5.0)

Factor (2):
MBI06_g22731_MAGBIO, MBI17_g34955_MAGBIO

Factor (2):
MBI14_g12732_MAGBIO MBI01_g38799_MAGBIO

Factor (2):
MBI07_g35164_MAGBIO, MBI12_g24115_MAGBIO

Factor (1):
MBI04_g37007_MAGBIO

MapMan bin: Protein biosynthesis > organelle machinery > translation elongation
Identifier: 17.7.4
Parent bin: Protein biosynthesis > organelle machinery
Child terms with annotated genes: Protein biosynthesis > organelle machinery > translation elongation > elongation factor (EF-Tu) (2); Protein biosynthesis > organelle machinery > translation elongation > elongation factor (EF-Ts) (2); Protein biosynthesis > organelle machinery > translation elongation > elongation factor (EF-G) (2); Protein biosynthesis > organelle machinery > translation elongation > elongation factor (EF-P) (1)
